Organism: Danio rerio

Receptors in cell-cell communication lists:
- c3ar1 (C3a anaphylatoxin chemotactic receptor): listed by ConnectomeDB2025; inferred from the human pair; PMID 11342658, 20527893
- c5ar1 (C5a anaphylatoxin chemotactic receptor 1): listed by ConnectomeDB2025; inferred from the human pair; PMID 11773063
- csmd2: listed by CellChatDB; COMPLEMENT signalling; secreted signaling; PMID 16234578
- im:7151449: listed by ConnectomeDB2025; inferred from the human pair; PMID 10382758, 9988761
- itgam+itgb2: listed by CellChatDB; COMPLEMENT signalling; secreted signaling; PMID 16234578
- itgam.1: listed by ConnectomeDB2025; inferred from the human pair; PMID 4062888
- itgam.2: listed by ConnectomeDB2025; inferred from the human pair; PMID 4062888
- itgax+itgb2: listed by CellChatDB; COMPLEMENT signalling; secreted signaling; PMID 16234578
- itgb2: listed by ConnectomeDB2025; inferred from the human pair; PMID 4062888
- lrp1ab: listed by ConnectomeDB2025; inferred from the human pair; PMID 10608878
- nrp1a (Neuropilin-1a): listed by ConnectomeDB2025; inferred from the human pair; PMID 31572401
- svep1 (Sushi, von Willebrand factor type A, EGF and pentraxin domain-containing protein 1): listed by ConnectomeDB2025; inferred from the human pair; PMID 19164292, 30566277

Ligand: c3a.1